A KEGG organism pathway
Organism: Halichoeres trimaculatus (threespot wrasse) (Eukaryotes > Animals > Fishes > other Teleostei)
Genes are placed on KEGG's reference pathway by orthology. The organism may not use every step.
Only part of this genome's gene assignments is listed here.

Reactions:
- 3'-Phosphoadenylyl sulfate => Adenylyl sulfate. 3'-Phosphoadenylyl sulfate + H2O <=> Adenylyl sulfate + Orthophosphate (R00508, EC 3.1.3.7). Catalysed by 3'(2'), 5'-bisphosphate nucleotidase: bpnt1 (141801660); Golgi-resident PAP phosphatase: bpnt2 (141804679).
- Sulfite => Sulfate. Sulfite + Oxygen + H2O <=> Sulfate + Hydrogen peroxide (R00533, EC 1.8.3.1). Catalysed by sulfite oxidase: suox (141797887).
- S-Sulfanylglutathione => Sulfite. S-Sulfanylglutathione + Oxygen + H2O <=> Glutathione + Sulfite (R08678, EC 1.13.11.18). Catalysed by sulfur dioxygenase: ethe1 (141800731).
- Methanethiol => Hydrogen sulfide. Methanethiol + Oxygen + H2O <=> Hydrogen sulfide + Formaldehyde + Hydrogen peroxide (R01851, EC 1.8.3.4). Catalysed by methanethiol oxidase: selenbp1 (141800963).
- Thiosulfate => Sulfite. Thiosulfate + Cyanide ion <=> Sulfite + Thiocyanate (R01931, EC 2.8.1.1). Catalysed by thiosulfate/3-mercaptopyruvate sulfurtransferase: 141809594.

This pathway is Sulfur metabolism - Halichoeres trimaculatus (threespot wrasse).
KEGG pathway htc00920
Class: Metabolism > Energy metabolism

Sulfur is an essential element for life and the metabolism of organic sulfur compounds plays an important role in the global sulfur cycle. Sulfur occurs in various oxidation states ranging from +6 in sulfate to -2 in sulfide (H2S). Sulfate reduction can occur in both an energy consuming assimilatory pathway and an energy producing dissimilatory pathway. The assimilatory pathway, which is found in a wide range of organisms, produces reduced sulfur compounds for the biosynthesis of S-containing amino acids and does not lead to direct excretion of sulfide. In the dissimilatory pathway, which is restricted to obligatory anaerobic bacterial and archaeal lineages, sulfate (or sulfur) is the terminal electron acceptor of the respiratory chain producing large quantities of inorganic sulfide. Both pathways start from the activation of sulfate by reaction with ATP to form adenylyl sulfate (APS). In the assimilatory pathway APS is converted to 3'-phosphoadenylyl sulfate (PAPS) and then reduced to sulfite, and sulfite is further reduced to sulfide by the assimilatory sulfite reductase. In the dissimilatory pathway APS is directly reduced to sulfite, and sulfite is further reduced to sulfide by the dissimilatory sulfite reductase. The capacity for oxidation of sulfur is quite widespread among bacteria and archaea, comprising phototrophs and chemolithoautotrophs. The SOX (sulfur-oxidation) system is a well-known sulfur oxidation pathway and is found in both photosynthetic and non-photosynthetic sulfur-oxidizing bacteria. Green sulfur bacteria and purple sulfur bacteria carry out anoxygenic photosynthesis with reduced sulfur compounds such as sulfide and elemental sulfur, as well as thiosulfate (in some species with the SOX system), as the electron donor for photoautotrophic growth. In some chemolithoautotrophic sulfur oxidizers (such as Thiobacillus denitrificans), it has been suggested that dissimilatory sulfur reduction enzymes operate in the reverse direction, forming a sulfur oxidation pathway from sulfite to APS and then to sulfate.
